A KEGG organism pathway
Organism: Bradyrhizobium amphicarpaeae (Prokaryotes > Bacteria > Alphaproteobacteria > Bradyrhizobium)
Genes are placed on KEGG's reference pathway by orthology. The organism may not use every step.

Reaction sequence 1 (genes listed for only part of it)
1. D-Glyceraldehyde 3-phosphate + Pyruvate <=> 1-Deoxy-D-xylulose 5-phosphate. Pyruvate + D-Glyceraldehyde 3-phosphate <=> 1-Deoxy-D-xylulose 5-phosphate + CO2 (R05636, EC 2.2.1.7). Catalysed by 1-deoxy-D-xylulose-5-phosphate synthase: dxs (CIT40_07830).
2. 1-Deoxy-D-xylulose 5-phosphate => 2-C-Methyl-D-erythritol 4-phosphate. 2-C-Methyl-D-erythritol 4-phosphate + NADP+ <=> 1-Deoxy-D-xylulose 5-phosphate + NADPH + H+ (R05688, EC 1.1.1.267). Catalysed by 1-deoxy-D-xylulose-5-phosphate reductoisomerase: dxr (CIT40_16680).
3. 2-C-Methyl-D-erythritol 4-phosphate => 4-(Cytidine 5'-diphospho)-2-C-methyl-D-erythritol. 2-C-Methyl-D-erythritol 4-phosphate + CTP <=> 4-(Cytidine 5'-diphospho)-2-C-methyl-D-erythritol + Diphosphate (R05633, EC 2.7.7.60). Catalysed by 2-C-methyl-D-erythritol 4-phosphate cytidylyltransferase / 2-C-methyl-D-erythritol 2,4-cyclodiphosphate synthase: CIT40_15100.
4. 4-(Cytidine 5'-diphospho)-2-C-methyl-D-erythritol => 2-Phospho-4-(cytidine 5'-diphospho)-2-C-methyl-D-erythritol. 4-(Cytidine 5'-diphospho)-2-C-methyl-D-erythritol + ATP <=> 2-Phospho-4-(cytidine 5'-diphospho)-2-C-methyl-D-erythritol + ADP (R05634, EC 2.7.1.148). Catalysed by 4-diphosphocytidyl-2-C-methyl-D-erythritol kinase: CIT40_07115.
5. 2-Phospho-4-(cytidine 5'-diphospho)-2-C-methyl-D-erythritol => 2-C-Methyl-D-erythritol 2,4-cyclodiphosphate. 2-Phospho-4-(cytidine 5'-diphospho)-2-C-methyl-D-erythritol <=> 2-C-Methyl-D-erythritol 2,4-cyclodiphosphate + CMP (R05637, EC 4.6.1.12). Catalysed by 2-C-methyl-D-erythritol 4-phosphate cytidylyltransferase / 2-C-methyl-D-erythritol 2,4-cyclodiphosphate synthase: CIT40_15100.
6. 2-C-Methyl-D-erythritol 2,4-cyclodiphosphate => 1-Hydroxy-2-methyl-2-butenyl 4-diphosphate. 2-C-Methyl-D-erythritol 2,4-cyclodiphosphate + 2 Reduced ferredoxin <=> 1-Hydroxy-2-methyl-2-butenyl 4-diphosphate + H2O + 2 Oxidized ferredoxin (R08689, EC 1.17.7.1). Catalysed by (E)-4-hydroxy-3-methylbut-2-enyl-diphosphate synthase: ispG (CIT40_30835). Alternatively: 1-Hydroxy-2-methyl-2-butenyl 4-diphosphate + H2O + Oxidized flavodoxin <=> 2-C-Methyl-D-erythritol 2,4-cyclodiphosphate + Reduced flavodoxin (R10859, EC 1.17.7.3). Catalysed by (E)-4-hydroxy-3-methylbut-2-enyl-diphosphate synthase: ispG.
7. 1-Hydroxy-2-methyl-2-butenyl 4-diphosphate => Isopentenyl diphosphate. 1-Hydroxy-2-methyl-2-butenyl 4-diphosphate + 2 Reduced ferredoxin + 2 H+ <=> Isopentenyl diphosphate + 2 Oxidized ferredoxin + H2O (R05884, EC 1.17.7.4). Catalysed by 4-hydroxy-3-methylbut-2-en-1-yl diphosphate reductase: ispH (CIT40_09545), ispH (CIT40_28765).
8. Isopentenyl diphosphate <=> Dimethylallyl diphosphate. Reaction R01123. No gene is listed for this step.

Reaction sequence 2
1. Dimethylallyl diphosphate + Isopentenyl diphosphate => Geranyl diphosphate. Dimethylallyl diphosphate + Isopentenyl diphosphate <=> Diphosphate + Geranyl diphosphate (R01658, EC 2.5.1.1). Catalysed by farnesyl diphosphate synthase: CIT40_30785; geranylgeranyl diphosphate synthase, type II: CIT40_23955.
2. Geranyl diphosphate + Isopentenyl diphosphate => trans,trans-Farnesyl diphosphate. Geranyl diphosphate + Isopentenyl diphosphate <=> Diphosphate + trans,trans-Farnesyl diphosphate (R02003, EC 2.5.1.10). Catalysed by farnesyl diphosphate synthase: CIT40_30785; geranylgeranyl diphosphate synthase, type II: CIT40_23955.
3. trans,trans-Farnesyl diphosphate + Isopentenyl diphosphate => Geranylgeranyl diphosphate. trans,trans-Farnesyl diphosphate + Isopentenyl diphosphate <=> Diphosphate + Geranylgeranyl diphosphate (R02061, EC 2.5.1.29). Catalysed by geranylgeranyl diphosphate synthase, type II: CIT40_23955.

Further reactions
  Acetyl-CoA <=> Acetoacetyl-CoA. 2 Acetyl-CoA <=> CoA + Acetoacetyl-CoA (R00238, EC 2.3.1.16, 2.3.1.9). Catalysed by acetyl-CoA C-acetyltransferase: CIT40_01215, CIT40_02185, CIT40_06615, CIT40_09155, CIT40_12350, CIT40_12430, CIT40_18680, CIT40_23070, CIT40_04505, CIT40_28055.
  1-Hydroxy-2-methyl-2-butenyl 4-diphosphate => Dimethylallyl diphosphate. Dimethylallyl diphosphate + 2 Oxidized ferredoxin + H2O <=> 1-Hydroxy-2-methyl-2-butenyl 4-diphosphate + 2 Reduced ferredoxin + 2 H+ (R08210, EC 1.17.7.4). Catalysed by 4-hydroxy-3-methylbut-2-en-1-yl diphosphate reductase: ispH.
  trans,trans-Farnesyl diphosphate => di-trans,poly-cis-Undecaprenyl diphosphate. trans,trans-Farnesyl diphosphate + 8 Isopentenyl diphosphate <=> di-trans,poly-cis-Undecaprenyl diphosphate + 8 Diphosphate (R06447, EC 2.5.1.31). Catalysed by undecaprenyl diphosphate synthase: CIT40_16690, CIT40_31170.
  trans,trans-Farnesyl diphosphate => all-trans-Octaprenyl diphosphate. trans,trans-Farnesyl diphosphate + 5 Isopentenyl diphosphate <=> all-trans-Octaprenyl diphosphate + 5 Diphosphate (R09248, EC 2.5.1.90). Catalysed by octaprenyl-diphosphate synthase: CIT40_07140.
  Geranylgeranyl diphosphate => Phytyl diphosphate. Geranylgeranyl diphosphate + 3 H+ + 3 NADPH <=> Phytyl diphosphate + 3 NADP+ (R02063, EC 1.3.1.83). Catalysed by geranylgeranyl diphosphate/geranylgeranyl-bacteriochlorophyllide a reductase: CIT40_23885.

Compounds on the reference map, across all species
Pyruvate; Acetyl-CoA; D-Glyceraldehyde 3-phosphate; Isopentenyl diphosphate; Dimethylallyl diphosphate; Acetoacetyl-CoA; Geranyl diphosphate; Geranylgeranyl diphosphate; (S)-3-Hydroxy-3-methylglutaryl-CoA; (R)-Mevalonate; trans,trans-Farnesyl diphosphate; (R)-5-Phosphomevalonate; (2E,6E)-Farnesol; (R)-5-Diphosphomevalonate; all-trans-Hexaprenyl diphosphate; cis-1,4-Polyisoprene; 2-trans,6-trans-Farnesal; all-trans-Nonaprenyl diphosphate; all-trans-Octaprenyl diphosphate; all-trans-Heptaprenyl diphosphate; all-trans-Pentaprenyl diphosphate; Protein C-terminal S-farnesyl-L-cysteine; di-trans,poly-cis-Undecaprenyl diphosphate; Protein C-terminal S-farnesyl-L-cysteine methyl ester; Phytyl diphosphate; ditrans,polycis-Polyprenyl diphosphate; Polyprenol; 2-C-Methyl-D-erythritol 4-phosphate; 4-(Cytidine 5'-diphospho)-2-C-methyl-D-erythritol; 2-Phospho-4-(cytidine 5'-diphospho)-2-C-methyl-D-erythritol; 1-Deoxy-D-xylulose 5-phosphate; 2-C-Methyl-D-erythritol 2,4-cyclodiphosphate; 1-Hydroxy-2-methyl-2-butenyl 4-diphosphate; Isoprene; 2-cis,6-trans-Farnesyl diphosphate; all-trans-Decaprenyl diphosphate; trans,octacis-Decaprenyl diphosphate; Farnesylcysteine; 2-cis,6-cis-Farnesyl diphosphate; tritrans,heptacis-Undecaprenyl diphosphate; trans,polycis-Polyprenyl diphosphate; S-Farnesyl protein; trans,trans-Farnesyl phosphate; Isopentenyl phosphate; (R)-Mevalonate 3-phosphate; (R)-Mevalonate 3,5-bisphosphate; trans-Anhydromevalonate 5-phosphate

The pathway described above: Terpenoid backbone biosynthesis - Bradyrhizobium amphicarpaeae
KEGG pathway brq00900
Class: Metabolism > Metabolism of terpenoids and polyketides

Terpenoids, also known as isoprenoids, are a large class of natural products consisting of isoprene (C5) units. There are two biosynthetic pathways, the mevalonate pathway and the non-mevalonate pathway or the MEP/DOXP pathway, for the terpenoid building blocks: isopentenyl diphosphate (IPP) and dimethylallyl diphosphate (DMAPP). The action of prenyltransferases then generates higher-order building blocks: geranyl diphosphate (GPP), farsenyl diphosphate (FPP), and geranylgeranyl diphosphate (GGPP), which are the precursors of monoterpenoids (C10), sesquiterpenoids (C15), and diterpenoids (C20), respectively. Condensation of these building blocks gives rise to the precursors of sterols (C30) and carotenoids (C40). The MEP/DOXP pathway is absent in higher animals and fungi, but in green plants the MEP/DOXP and mevalonate pathways co-exist in separate cellular compartments. The MEP/DOXP pathway, operating in the plastids, is responsible for the formation of essential oil monoterpenes and linalyl acetate, some sesquiterpenes, diterpenes, and carotenoids and phytol. The mevalonate pathway, operating in the cytosol, gives rise to triterpenes, sterols, and most sesquiterpenes.

Related pathways
  Glycolysis / Gluconeogenesis; Ubiquinone and other terpenoid-quinone biosynthesis; Cysteine and methionine metabolism; Carotenoid biosynthesis; Sesquiterpenoid and triterpenoid biosynthesis
